Peptidoglycan biosynthesis in Mycobacterium senuense

Class: Cell wall biogenesis. Proteins placed by automatic annotation (unreviewed entries).

Member: D-alanine--D-alanine ligase (EC 6.3.2.4). Genes: ddl (MSEN_06240, A0A7I9XG42)
  2 D-alanine + ATP = D-alanyl-D-alanine + ADP + phosphate + H(+) [RHEA:11224]
Member: UDP-N-acetylmuramate dehydrogenase (EC 1.3.1.98). Genes: murB (MSEN_37770, A0A7I9XRZ0)
  UDP-N-acetyl-alpha-D-muramate + NADP(+) = UDP-N-acetyl-3-O-(1-carboxyvinyl)-alpha-D-glucosamine + NADPH + H(+) [RHEA:12248]
Member: glutamate racemase (EC 5.1.1.3). Genes: murI (MSEN_19360, A0A7I9XL82)
  L-glutamate = D-glutamate [RHEA:12813]
Member: UDP-N-acetylmuramoyl-L-alanine--D-glutamate ligase (EC 6.3.2.9). Genes: murD (MSEN_15390, A0A7I9XIK6)
  UDP-N-acetyl-alpha-D-muramoyl-L-alanine + D-glutamate + ATP = UDP-N-acetyl-alpha-D-muramoyl-L-alanyl-D-glutamate + ADP + phosphate + H(+) [RHEA:16429]
Member: UDP-N-acetylglucosamine 1-carboxyvinyltransferase (EC 2.5.1.7). Genes: murA (MSEN_19640, A0A7I9XJZ5)
  phosphoenolpyruvate + UDP-N-acetyl-alpha-D-glucosamine = UDP-N-acetyl-3-O-(1-carboxyvinyl)-alpha-D-glucosamine + phosphate [RHEA:18681]
Member: UDP-N-acetylmuramate--L-alanine ligase (EC 6.3.2.8). Genes: murC (MSEN_15330, A0A7I9XIK0)
  UDP-N-acetyl-alpha-D-muramate + L-alanine + ATP = UDP-N-acetyl-alpha-D-muramoyl-L-alanine + ADP + phosphate + H(+) [RHEA:23372]
Member: UDP-N-acetylmuramoyl-L-alanyl-D-glutamate--2,6-diaminopimelate ligase (EC 6.3.2.13). Genes: murE (MSEN_15420, A0A7I9XIL1)
  UDP-N-acetyl-alpha-D-muramoyl-L-alanyl-D-glutamate + meso-2,6-diaminopimelate + ATP = UDP-N-acetyl-alpha-D-muramoyl-L-alanyl-gamma-D-glutamyl-meso-2,6-diaminopimelate + ADP + phosphate + H(+) [RHEA:23676]
Member: peptidoglycan glycosyltransferase (EC 2.4.99.28). Genes: ftsW (MSEN_15380, A0A7I9XJD4)
  [GlcNAc-(1->4)-Mur2Ac(oyl-L-Ala-gamma-D-Glu-L-Lys-D-Ala-D-Ala)](n)-di-trans,octa-cis-undecaprenyl diphosphate + beta-D-GlcNAc-(1->4)-Mur2Ac(oyl-L-Ala-gamma-D-Glu-L-Lys-D-Ala-D-Ala)-di-trans,octa-cis-undecaprenyl diphosphate = [GlcNAc-(1->4)-Mur2Ac(oyl-L-Ala-gamma-D-Glu-L-Lys-D-Ala-D-Ala)](n+1)-di-trans,octa-cis-undecaprenyl diphosphate + di-trans,octa-cis-undecaprenyl diphosphate + H(+) [RHEA:23708]
Member: UDP-N-acetylmuramoyl-tripeptide--D-alanyl-D-alanine ligase (EC 6.3.2.10). Genes: murF (MSEN_15410, A0A7I9XIK7)
  D-alanyl-D-alanine + UDP-N-acetyl-alpha-D-muramoyl-L-alanyl-gamma-D-glutamyl-meso-2,6-diaminopimelate + ATP = UDP-N-acetyl-alpha-D-muramoyl-L-alanyl-gamma-D-glutamyl-meso-2,6-diaminopimeloyl-D-alanyl-D-alanine + ADP + phosphate + H(+) [RHEA:28374]
Member: phospho-N-acetylmuramoyl-pentapeptide-transferase (EC 2.7.8.13). Genes: mraY (MSEN_15400, A0A7I9XJX3)
  UDP-N-acetyl-alpha-D-muramoyl-L-alanyl-gamma-D-glutamyl-meso-2,6-diaminopimeloyl-D-alanyl-D-alanine + di-trans,octa-cis-undecaprenyl phosphate = di-trans,octa-cis-undecaprenyl diphospho-N-acetyl-alpha-D-muramoyl-L-alanyl-D-glutamyl-meso-2,6-diaminopimeloyl-D-alanyl-D-alanine + UMP [RHEA:28386]
Member: undecaprenyldiphospho-muramoylpentapeptide beta-N-acetylglucosaminyltransferase (EC 2.4.1.227). Genes: murG (MSEN_15370, A0A7I9XKC3)
  di-trans,octa-cis-undecaprenyl diphospho-N-acetyl-alpha-D-muramoyl-L-alanyl-D-glutamyl-meso-2,6-diaminopimeloyl-D-alanyl-D-alanine + UDP-N-acetyl-alpha-D-glucosamine = di-trans,octa-cis-undecaprenyl diphospho-[N-acetyl-alpha-D-glucosaminyl-(1->4)]-N-acetyl-alpha-D-muramoyl-L-alanyl-D-glutamyl-meso-2,6-diaminopimeloyl-D-alanyl-D-alanine + UDP + H(+) [RHEA:31227]
Member: lipid II isoglutaminyl synthase (glutamine-hydrolyzing) (EC 6.3.5.13); glutaminase (EC 3.5.1.2). Genes: cobQ2 (MSEN_28290, A0A7I9XMF6)
  beta-D-GlcNAc-(1->4)-Mur2Ac(oyl-L-Ala-gamma-D-Glu-L-Lys-D-Ala-D-Ala)-di-trans,octa-cis-undecaprenyl diphosphate + L-glutamine + ATP + H2O = beta-D-GlcNAc-(1->4)-Mur2Ac(oyl-L-Ala-D-isoglutaminyl-L-Lys-D-Ala-D-Ala)-di-trans,octa-cis-undecaprenyl diphosphate + L-glutamate + ADP + phosphate + H(+) [RHEA:57928]
  L-glutamine + H2O = L-glutamate + NH4(+) [RHEA:15889]
Member: lipid II isoglutaminyl synthase (glutamine-hydrolyzing) (EC 6.3.5.13). Genes: murT (MSEN_28280, A0A7I9XMZ9)
  beta-D-GlcNAc-(1->4)-Mur2Ac(oyl-L-Ala-gamma-D-Glu-L-Lys-D-Ala-D-Ala)-di-trans,octa-cis-undecaprenyl diphosphate + L-glutamine + ATP + H2O = beta-D-GlcNAc-(1->4)-Mur2Ac(oyl-L-Ala-D-isoglutaminyl-L-Lys-D-Ala-D-Ala)-di-trans,octa-cis-undecaprenyl diphosphate + L-glutamate + ADP + phosphate + H(+) [RHEA:57928]
  beta-D-GlcNAc-(1->4)-Mur2Ac(oyl-L-Ala-gamma-D-Glu-L-Lys-D-Ala-D-Ala)-di-trans,octa-cis-undecaprenyl diphosphate + ATP = beta-D-GlcNAc-(1->4)-Mur2Ac(oyl-L-Ala-gamma-D-O-P-Glu-L-Lys-D-Ala-D-Ala)-di-trans,octa-cis-undecaprenyl diphosphate + ADP [RHEA:59488]
  beta-D-GlcNAc-(1->4)-Mur2Ac(oyl-L-Ala-gamma-D-O-P-Glu-L-Lys-D-Ala-D-Ala)-di-trans,octa-cis-undecaprenyl diphosphate + NH4(+) = beta-D-GlcNAc-(1->4)-Mur2Ac(oyl-L-Ala-D-isoglutaminyl-L-Lys-D-Ala-D-Ala)-di-trans,octa-cis-undecaprenyl diphosphate + phosphate + H(+) [RHEA:57932]
Other members. Genes: MSEN_05040 (A0A7I9XFT3), ldtB (MSEN_19190, A0A7I9XJV9), MSEN_28530 (A0A7I9XMD1), MSEN_30400 (A0A7I9XP26), MSEN_34090 (A0A7I9XP33), lprQ (MSEN_37780, A0A7I9XQM7)
